Nonribosomal peptide structures - Geobacter sp. M21
KEGG pathway gem01054
Organism: Geobacter sp. M21 (Prokaryotes > Bacteria > Thermodesulfobacteriota > Geobacter)
The steps and any description are KEGG's general ones. This genome's genes are matched to them by orthology.
Class: Metabolism > Metabolism of terpenoids and polyketides

Genes
GM21_3053: aspartate racemase [K01779; EC 5.1.1.13]
